Fatty acid activation in Dendrosporobacter quercicolus DSM 1736
Subsystem of EMBL GEMs Dendrosporobacter quercicolus DSM 1736, a genome-scale metabolic model of Dendrosporobacter quercicolus DSM 1736. It holds 4 reactions and 2 genes.
The model file names no subsystems; reactions are grouped by the subsystem or pathway that their identifiers have in BiGG, VMH, KEGG or MetaCyc, so a group may be only a fragment of its pathway.

1. Fatty acid  CoA ligase  hexadecanoate, EC 6.2.1.3
   ATP + CoA + Hexadecanoate (n-C16:0) → AMP + Palmitoyl-CoA (n-C16:0CoA) + Diphosphate  (cytosol)
   Genes: WP_092070877.1 or WP_092075142.1

2. Fatty acid  CoA ligase  hexadecenoate
   ATP + CoA + Hexadecenoate (n-C16:1) → AMP + Hexadecenoyl-CoA (n-C16:1CoA) + Diphosphate  (cytosol)
   Genes: WP_092070877.1 or WP_092075142.1

3. Fatty acid  CoA ligase  octadecanoate, EC 6.2.1.3
   ATP + CoA + Octadecanoate (n-C18:0) → AMP + Diphosphate + Stearoyl-CoA (n-C18:0CoA)  (cytosol)

4. Fatty acid  CoA ligase  octadecenoate
   ATP + CoA + Octadecenoate (n-C18:1) → AMP + Octadecenoyl-CoA (n-C18:1CoA) + Diphosphate  (cytosol)
   Genes: WP_092070877.1 or WP_092075142.1